Organism: Anaerobranca californiensis DSM 14826. Proteins placed by automatic annotation (unreviewed entries).

Other members. Genes: SAMN02745227_02153 (A0A1M6S1E2)

Pathway: butanoate metabolism (lipid metabolism) in Anaerobranca californiensis DSM 14826.
